EMBL GEMs Kluyvera ascorbata ATCC 33433: Cell Envelope Biosynthesis
Organism: Kluyvera ascorbata ATCC 33433
134 reactions and 55 genes.
The model file names no subsystems; reactions are grouped by the subsystem or pathway that their identifiers have in BiGG, VMH, KEGG or MetaCyc, so a group may be only a fragment of its pathway.

1. 3-oxoacyl-[acyl-carrier-protein] reductase (n-C4:0), EC 1.1.1.100
   Acetoacetyl-ACP + H+ + Nicotinamide adenine dinucleotide phosphate - reduced <=> (3R)-3-Hydroxyacyl-[acyl-carrier protein] + Nicotinamide adenine dinucleotide phosphate  (cytosol)
   Genes: MY052_RS14030 or fabG or WP_035895106.1 or WP_035897689.1

2. 3-hydroxyacyl-[acyl-carrier-protein] dehydratase (n-C4:0), EC 4.2.1.58
   (3R)-3-Hydroxyacyl-[acyl-carrier protein] => But-2-enoyl-[acyl-carrier protein] + H2O  (cytosol)
   Genes: fabZ or fabA

3. Enoyl-[acyl-carrier-protein] reductase (NADH) (n-C4:0), EC 2.3.1.-
   But-2-enoyl-[acyl-carrier protein] + H+ + Nicotinamide adenine dinucleotide - reduced => Butyryl-ACP (n-C4:0ACP) + Nicotinamide adenine dinucleotide  (cytosol)
   Genes: WP_035896120.1 or WP_035896319.1

4. 3-oxoacyl-[acyl-carrier-protein] synthase (n-C6:0), EC 2.3.1.86
   Butyryl-ACP (n-C4:0ACP) + H+ + Malonyl-[acyl-carrier protein] => 3-Oxohexanoyl-[acyl-carrier protein] + Acyl carrier protein + CO2  (cytosol)
   Genes: fabF or fabB

5. 3-oxoacyl-[acyl-carrier-protein] reductase (n-C6:0), EC 2.3.1.86
   3-Oxohexanoyl-[acyl-carrier protein] + H+ + Nicotinamide adenine dinucleotide phosphate - reduced <=> (R)-3-Hydroxyhexanoyl-[acyl-carrier protein] + Nicotinamide adenine dinucleotide phosphate  (cytosol)
   Genes: MY052_RS14030 or fabG or WP_035895106.1 or WP_035897689.1

6. 3-hydroxyacyl-[acyl-carrier-protein] dehydratase (n-C6:0), EC 4.2.1.59
   (R)-3-Hydroxyhexanoyl-[acyl-carrier protein] => H2O + Trans-Hex-2-enoyl-[acyl-carrier protein]  (cytosol)
   Genes: fabZ or fabA

7. Enoyl-[acyl-carrier-protein] reductase (NADH) (n-C6:0), EC 2.3.1.-
   H+ + Nicotinamide adenine dinucleotide - reduced + Trans-Hex-2-enoyl-[acyl-carrier protein] => Hexanoyl-ACP (n-C6:0ACP) + Nicotinamide adenine dinucleotide  (cytosol)
   Genes: WP_035896120.1 or WP_035896319.1

8. 3-oxoacyl-[acyl-carrier-protein] synthase (n-C8:0), EC 2.3.1.86
   H+ + Hexanoyl-ACP (n-C6:0ACP) + Malonyl-[acyl-carrier protein] => 3-Oxooctanoyl-[acyl-carrier protein] + Acyl carrier protein + CO2  (cytosol)
   Genes: fabF or fabB

9. 3-oxoacyl-[acyl-carrier-protein] reductase (n-C8:0), EC 2.3.1.86
   3-Oxooctanoyl-[acyl-carrier protein] + H+ + Nicotinamide adenine dinucleotide phosphate - reduced <=> (R)-3-Hydroxyoctanoyl-[acyl-carrier protein] + Nicotinamide adenine dinucleotide phosphate  (cytosol)
   Genes: MY052_RS14030 or fabG or WP_035895106.1 or WP_035897689.1

10. 3-hydroxyacyl-[acyl-carrier-protein] dehydratase (n-C8:0), EC 4.2.1.59
   (R)-3-Hydroxyoctanoyl-[acyl-carrier protein] => H2O + Trans-Oct-2-enoyl-[acyl-carrier protein]  (cytosol)
   Genes: fabZ or fabA

11. Enoyl-[acyl-carrier-protein] reductase (NADH) (n-C8:0), EC 2.3.1.-
   H+ + Nicotinamide adenine dinucleotide - reduced + Trans-Oct-2-enoyl-[acyl-carrier protein] => Nicotinamide adenine dinucleotide + Octanoyl-ACP (n-C8:0ACP)  (cytosol)
   Genes: WP_035896120.1 or WP_035896319.1

12. 3-oxoacyl-[acyl-carrier-protein] synthase (n-C10:0), EC 2.3.1.86
   H+ + Malonyl-[acyl-carrier protein] + Octanoyl-ACP (n-C8:0ACP) => 3-Oxodecanoyl-[acyl-carrier protein] + Acyl carrier protein + CO2  (cytosol)
   Genes: fabF or fabB

13. 3-oxoacyl-[acyl-carrier-protein] reductase (n-C10:0), EC 2.3.1.86
   3-Oxodecanoyl-[acyl-carrier protein] + H+ + Nicotinamide adenine dinucleotide phosphate - reduced <=> (R)-3-Hydroxydecanoyl-[acyl-carrier protein] + Nicotinamide adenine dinucleotide phosphate  (cytosol)
   Genes: MY052_RS14030 or fabG or WP_035895106.1 or WP_035897689.1

14. 3-hydroxyacyl-[acyl-carrier-protein] dehydratase (n-C10:0), EC 4.2.1.59
   (R)-3-Hydroxydecanoyl-[acyl-carrier protein] => H2O + Trans-Dec-2-enoyl-[acyl-carrier protein]  (cytosol)
   Genes: fabZ or fabA

15. Enoyl-[acyl-carrier-protein] reductase (NADH) (n-C10:0), EC 2.3.1.-
   H+ + Nicotinamide adenine dinucleotide - reduced + Trans-Dec-2-enoyl-[acyl-carrier protein] => Decanoyl-ACP (n-C10:0ACP) + Nicotinamide adenine dinucleotide  (cytosol)
   Genes: WP_035896120.1 or WP_035896319.1

16. 3-oxoacyl-[acyl-carrier-protein] synthase (n-C12:0), EC 2.3.1.86
   Decanoyl-ACP (n-C10:0ACP) + H+ + Malonyl-[acyl-carrier protein] => 3-Oxododecanoyl-[acyl-carrier protein] + Acyl carrier protein + CO2  (cytosol)
   Genes: fabF or fabB

17. 3-oxoacyl-[acyl-carrier-protein] reductase (n-C12:0), EC 2.3.1.86
   3-Oxododecanoyl-[acyl-carrier protein] + H+ + Nicotinamide adenine dinucleotide phosphate - reduced <=> (R)-3-Hydroxydodecanoyl-[acyl-carrier protein] + Nicotinamide adenine dinucleotide phosphate  (cytosol)
   Genes: MY052_RS14030 or fabG or WP_035895106.1 or WP_035897689.1

18. 3-hydroxyacyl-[acyl-carrier-protein] dehydratase (n-C12:0), EC 4.2.1.59
   (R)-3-Hydroxydodecanoyl-[acyl-carrier protein] => H2O + Trans-Dodec-2-enoyl-[acyl-carrier protein]  (cytosol)
   Genes: fabZ or fabA

19. Enoyl-[acyl-carrier-protein] reductase (NADH) (n-C12:0), EC 2.3.1.-
   H+ + Nicotinamide adenine dinucleotide - reduced + Trans-Dodec-2-enoyl-[acyl-carrier protein] => Dodecanoyl-ACP (n-C12:0ACP) + Nicotinamide adenine dinucleotide  (cytosol)
   Genes: WP_035896120.1 or WP_035896319.1

20. 3-oxoacyl-[acyl-carrier-protein] synthase (n-C14:0), EC 2.3.1.86
   Dodecanoyl-ACP (n-C12:0ACP) + H+ + Malonyl-[acyl-carrier protein] => 3-Oxotetradecanoyl-[acyl-carrier protein] + Acyl carrier protein + CO2  (cytosol)
   Genes: fabF or fabB

21. 3-oxoacyl-[acyl-carrier-protein] reductase (n-C14:0), EC 2.3.1.86
   3-Oxotetradecanoyl-[acyl-carrier protein] + H+ + Nicotinamide adenine dinucleotide phosphate - reduced <=> (R)-3-Hydroxytetradecanoyl-[acyl-carrier protein] + Nicotinamide adenine dinucleotide phosphate  (cytosol)
   Genes: MY052_RS14030 or fabG or WP_035895106.1 or WP_035897689.1

22. 3-hydroxyacyl-[acyl-carrier-protein] dehydratase (n-C14:0), EC 4.2.1.59
   (R)-3-Hydroxytetradecanoyl-[acyl-carrier protein] => H2O + Trans-Tetradec-2-enoyl-[acyl-carrier protein]  (cytosol)
   Genes: fabZ or fabA

23. Enoyl-[acyl-carrier-protein] reductase (NADH) (n-C14:0), EC 2.3.1.-
   H+ + Nicotinamide adenine dinucleotide - reduced + Trans-Tetradec-2-enoyl-[acyl-carrier protein] => Myristoyl-ACP (n-C14:0ACP) + Nicotinamide adenine dinucleotide  (cytosol)
   Genes: WP_035896120.1 or WP_035896319.1

24. 3-oxoacyl-[acyl-carrier-protein] synthase (n-C16:0), EC 2.3.1.86
   H+ + Malonyl-[acyl-carrier protein] + Myristoyl-ACP (n-C14:0ACP) => 3-Oxohexadecanoyl-[acyl-carrier protein] + Acyl carrier protein + CO2  (cytosol)
   Genes: fabF or fabB

25. 3-oxoacyl-[acyl-carrier-protein] reductase (n-C16:0), EC 2.3.1.86
   3-Oxohexadecanoyl-[acyl-carrier protein] + H+ + Nicotinamide adenine dinucleotide phosphate - reduced <=> R-3-hydroxypalmitoyl-[acyl-carrier protein] + Nicotinamide adenine dinucleotide phosphate  (cytosol)
   Genes: MY052_RS14030 or fabG or WP_035895106.1 or WP_035897689.1

26. 3-hydroxyacyl-[acyl-carrier-protein] dehydratase (n-C16:0), EC 4.2.1.59
   R-3-hydroxypalmitoyl-[acyl-carrier protein] => H2O + Trans-Hexadec-2-enoyl-[acyl-carrier protein]  (cytosol)
   Genes: fabZ or fabA

27. Enoyl-[acyl-carrier-protein] reductase (NADH) (n-C16:0), EC 1.3.1.9
   H+ + Nicotinamide adenine dinucleotide - reduced + Trans-Hexadec-2-enoyl-[acyl-carrier protein] => Nicotinamide adenine dinucleotide + Palmitoyl-ACP (n-C16:0ACP)  (cytosol)
   Genes: WP_035896120.1 or WP_035896319.1

28. 3-oxoacyl-[acyl-carrier-protein] synthase (n-C18:0), EC 2.3.1.41
   H+ + Malonyl-[acyl-carrier protein] + Palmitoyl-ACP (n-C16:0ACP) => 3-Oxooctadecanoyl-[acyl-carrier protein] + Acyl carrier protein + CO2  (cytosol)
   Genes: fabF or fabB

29. 3-oxoacyl-[acyl-carrier-protein] reductase (n-C18:0), EC 1.1.1.100
   3-Oxooctadecanoyl-[acyl-carrier protein] + H+ + Nicotinamide adenine dinucleotide phosphate - reduced <=> (R)-3-Hydroxyoctadecanoyl-[acyl-carrier protein] + Nicotinamide adenine dinucleotide phosphate  (cytosol)
   Genes: MY052_RS14030 or fabG or WP_035895106.1 or WP_035897689.1

30. 3-hydroxyacyl-[acyl-carrier-protein] dehydratase (n-C18:0), EC 4.2.1.61
   (R)-3-Hydroxyoctadecanoyl-[acyl-carrier protein] => H2O + Trans-octadec-2-enoyl-[acyl-carrier protein]  (cytosol)
   Genes: fabZ or fabA

31. Enoyl-[acyl-carrier-protein] reductase (NADH) (n-C18:0), EC 1.3.1.9
   H+ + Nicotinamide adenine dinucleotide - reduced + Trans-octadec-2-enoyl-[acyl-carrier protein] => Nicotinamide adenine dinucleotide + Octadecanoyl-ACP (n-C18:0ACP)  (cytosol)
   Genes: WP_035896120.1 or WP_035896319.1

32. Enoyl-[acyl-carrier-protein] reductase (NADPH) (n-C18:0), EC 1.3.1.10
   H+ + Nicotinamide adenine dinucleotide phosphate - reduced + Trans-octadec-2-enoyl-[acyl-carrier protein] => Nicotinamide adenine dinucleotide phosphate + Octadecanoyl-ACP (n-C18:0ACP)  (cytosol)
   Genes: WP_035896319.1

33. Acyl-[acyl-carrier-protein] synthetase (n-C14:0), EC 6.2.1.20
   Acyl carrier protein + ATP + Tetradecanoate (n-C14:0) => AMP + Myristoyl-ACP (n-C14:0ACP) + Diphosphate  (cytosol)
   Genes: aas or (acpP and aas)

34. Fatty-acyl-ACP hydrolase, EC 3.1.2.14
   H2O + Myristoyl-ACP (n-C14:0ACP) => Acyl carrier protein + H+ + Tetradecanoate (n-C14:0)  (cytosol)
   Genes: WP_035895141.1

35. Acyl-[acyl-carrier-protein] synthetase  (n-C14:1), EC 6.2.1.20
   Acyl carrier protein + ATP + Tetradecenoate (n-C14:1) => AMP + Diphosphate + Cis-tetradec-7-enoyl-[acyl-carrier protein] (n-C14:1)  (cytosol)
   Genes: aas or (acpP and aas)

36. 3-oxoacyl-[acyl-carrier-protein] synthase (n-C16:1), EC 2.3.1.41
   H+ + Malonyl-[acyl-carrier protein] + Cis-tetradec-7-enoyl-[acyl-carrier protein] (n-C14:1) => 3-oxo-cis-palm-9-eoyl-[acyl-carrier protein] + Acyl carrier protein + CO2  (cytosol)
   Genes: fabB

37. 3-oxoacyl-[acyl-carrier-protein] reductase (n-C16:1), EC 1.1.1.100
   3-oxo-cis-palm-9-eoyl-[acyl-carrier protein] + H+ + Nicotinamide adenine dinucleotide phosphate - reduced => (R)-3-hydroxy-cis-palm-9-eoyl-[acyl-carrier protein] + Nicotinamide adenine dinucleotide phosphate  (cytosol)
   Genes: MY052_RS14030 or fabG or WP_035895106.1 or WP_035897689.1

38. 3-hydroxyacyl-[acyl-carrier-protein] dehydratase (n-C16:1), EC 4.2.1.61
   (R)-3-hydroxy-cis-palm-9-eoyl-[acyl-carrier protein] => H2O + Trans-3-cis-9-palmitoleoyl-[acyl-carrier protein]  (cytosol)
   Genes: fabZ or fabA

39. Enoyl-[acyl-carrier-protein] reductase (NADH) (n-C16:1), EC 1.3.1.9
   H+ + Nicotinamide adenine dinucleotide - reduced + Trans-3-cis-9-palmitoleoyl-[acyl-carrier protein] => Cis-hexadec-9-enoyl-[acyl-carrier protein] (n-C16:1) + Nicotinamide adenine dinucleotide  (cytosol)
   Genes: WP_035896120.1 or WP_035896319.1

40. 3-oxoacyl-[acyl-carrier-protein] synthase (n-C18:1), EC 2.3.1.179
   H+ + Cis-hexadec-9-enoyl-[acyl-carrier protein] (n-C16:1) + Malonyl-[acyl-carrier protein] => 3-oxo-cis-vacc-11-enoyl-[acyl-carrier protein] + Acyl carrier protein + CO2  (cytosol)
   Genes: fabF

41. 3-oxoacyl-[acyl-carrier-protein] reductase (n-C18:1), EC 1.1.1.100
   3-oxo-cis-vacc-11-enoyl-[acyl-carrier protein] + H+ + Nicotinamide adenine dinucleotide phosphate - reduced => (R)-3-hydroxy-cis-vacc-11-enoyl-[acyl-carrier protein] + Nicotinamide adenine dinucleotide phosphate  (cytosol)
   Genes: MY052_RS14030 or fabG or WP_035895106.1 or WP_035897689.1

42. 3-hydroxyacyl-[acyl-carrier-protein] dehydratase (n-C18:1), EC 4.2.1.61
   (R)-3-hydroxy-cis-vacc-11-enoyl-[acyl-carrier protein] => H2O + Trans-3-cis-11-vacceoyl-[acyl-carrier protein]  (cytosol)
   Genes: fabZ or fabA

43. Enoyl-[acyl-carrier-protein] reductase (NADH) (n-C18:1), EC 1.3.1.9
   H+ + Nicotinamide adenine dinucleotide - reduced + Trans-3-cis-11-vacceoyl-[acyl-carrier protein] => Nicotinamide adenine dinucleotide + Cis-octadec-11-enoyl-[acyl-carrier protein] (n-C18:1)  (cytosol)
   Genes: WP_035896120.1 or WP_035896319.1

44. Enoyl-[acyl-carrier-protein] reductase (NADPH) (n-C18:1), EC 1.3.1.10
   H+ + Nicotinamide adenine dinucleotide phosphate - reduced + Trans-3-cis-11-vacceoyl-[acyl-carrier protein] => Nicotinamide adenine dinucleotide phosphate + Cis-octadec-11-enoyl-[acyl-carrier protein] (n-C18:1)  (cytosol)
   Genes: WP_035896319.1

45. Acyl-[acyl-carrier-protein] synthetase  (n-C16:0), EC 6.2.1.20
   Acyl carrier protein + ATP + Hexadecanoate (n-C16:0) => AMP + Palmitoyl-ACP (n-C16:0ACP) + Diphosphate  (cytosol)
   Genes: aas or (acpP and aas)

46. Fatty-acyl-ACP hydrolase, EC 3.1.2.14
   H2O + Palmitoyl-ACP (n-C16:0ACP) => Acyl carrier protein + H+ + Hexadecanoate (n-C16:0)  (cytosol)
   Genes: WP_035895141.1

47. Acyl-[acyl-carrier-protein] synthetase  (n-C16:1)
   Acyl carrier protein + ATP + Hexadecenoate (n-C16:1) => AMP + Cis-hexadec-9-enoyl-[acyl-carrier protein] (n-C16:1) + Diphosphate  (cytosol)
   Genes: aas or (acpP and aas)

48. Fatty-acyl-ACP hydrolase, EC 3.1.2.14
   H2O + Cis-hexadec-9-enoyl-[acyl-carrier protein] (n-C16:1) => Acyl carrier protein + H+ + Hexadecenoate (n-C16:1)  (cytosol)
   Genes: WP_035895141.1

49. Acyl-[acyl-carrier-protein] synthetase  (n-C18:1)
   Acyl carrier protein + ATP + Octadecenoate (n-C18:1) => AMP + Cis-octadec-11-enoyl-[acyl-carrier protein] (n-C18:1) + Diphosphate  (cytosol)
   Genes: aas or (acpP and aas)

50. Acyl-[acyl-carrier-protein] synthetase  (n-C18:0), EC 6.2.1.20
   Acyl carrier protein + ATP + Octadecanoate (n-C18:0) => AMP + Octadecanoyl-ACP (n-C18:0ACP) + Diphosphate  (cytosol)
   Genes: acpP and aas

51. Acyl-[acyl-carrier-protein] synthetase  (n-C12:0), EC 6.2.1.
   Acyl carrier protein + ATP + Dodecanoate (n-C12:0) => AMP + Dodecanoyl-ACP (n-C12:0ACP) + Diphosphate  (cytosol)
   Genes: acpP and aas

52. Fatty-acyl-ACP hydrolase, EC 3.1.2.21
   Dodecanoyl-ACP (n-C12:0ACP) + H2O => Acyl carrier protein + Dodecanoate (n-C12:0) + H+  (cytosol)
   Genes: WP_035895141.1

53. Acyl-[acyl-carrier-protein] synthetase  (n-C10:0), EC 6.2.1.20
   Acyl carrier protein + ATP + Decanoate (n-C10:0) => AMP + Decanoyl-ACP (n-C10:0ACP) + Diphosphate  (cytosol)
   Genes: acpP and aas

54. Fatty-acyl-ACP hydrolase, EC 3.1.2.21
   Decanoyl-ACP (n-C10:0ACP) + H2O => Acyl carrier protein + Decanoate (n-C10:0) + H+  (cytosol)
   Genes: WP_035895141.1

55. Acyl-[acyl-carrier-protein] synthetase  (n-C8:0), EC 6.2.1.
   Acyl carrier protein + ATP + Octanoate (n-C8:0) => AMP + Octanoyl-ACP (n-C8:0ACP) + Diphosphate  (cytosol)
   Genes: acpP and aas

56. Fatty-acyl-ACP hydrolase, EC 3.1.2.21
   H2O + Octanoyl-ACP (n-C8:0ACP) => Acyl carrier protein + H+ + Octanoate (n-C8:0)  (cytosol)
   Genes: WP_035895141.1

57. Enoyl-[acyl-carrier-protein] reductase (NADPH) (n-C16:1), EC 1.3.1.10
   H+ + Nicotinamide adenine dinucleotide phosphate - reduced + Trans-3-cis-9-palmitoleoyl-[acyl-carrier protein] => Cis-hexadec-9-enoyl-[acyl-carrier protein] (n-C16:1) + Nicotinamide adenine dinucleotide phosphate  (cytosol)
   Genes: WP_035896319.1

58. Fatty-acyl-ACP hydrolase, EC 3.1.2.14
   H2O + Cis-tetradec-7-enoyl-[acyl-carrier protein] (n-C14:1) => Acyl carrier protein + H+ + Tetradecenoate (n-C14:1)  (cytosol)
   Genes: WP_035895141.1

59. Enoyl-[acyl-carrier-protein] reductase (NADPH) (n-C16:0), EC 1.3.1.10
   H+ + Nicotinamide adenine dinucleotide phosphate - reduced + Trans-Hexadec-2-enoyl-[acyl-carrier protein] => Nicotinamide adenine dinucleotide phosphate + Palmitoyl-ACP (n-C16:0ACP)  (cytosol)
   Genes: WP_035896319.1

60. Enoyl-[acyl-carrier-protein] reductase (NADPH) (n-C14:0), EC 2.3.1.86
   H+ + Nicotinamide adenine dinucleotide phosphate - reduced + Trans-Tetradec-2-enoyl-[acyl-carrier protein] => Myristoyl-ACP (n-C14:0ACP) + Nicotinamide adenine dinucleotide phosphate  (cytosol)
   Genes: WP_035896319.1

61. Enoyl-[acyl-carrier-protein] reductase (NADPH) (n-C12:0), EC 2.3.1.86
   H+ + Nicotinamide adenine dinucleotide phosphate - reduced + Trans-Dodec-2-enoyl-[acyl-carrier protein] => Dodecanoyl-ACP (n-C12:0ACP) + Nicotinamide adenine dinucleotide phosphate  (cytosol)
   Genes: WP_035896319.1

62. Enoyl-[acyl-carrier-protein] reductase (NADPH) (n-C10:0), EC 2.3.1.86
   H+ + Nicotinamide adenine dinucleotide phosphate - reduced + Trans-Dec-2-enoyl-[acyl-carrier protein] => Decanoyl-ACP (n-C10:0ACP) + Nicotinamide adenine dinucleotide phosphate  (cytosol)
   Genes: WP_035896319.1

63. Trans-2-decenoyl-ACP isomerase
   Trans-Dec-2-enoyl-[acyl-carrier protein] <=> Cis-dec-3-enoyl-[acyl-carrier protein] (n-C10:1)  (cytosol)
   Genes: fabA

64. 3-oxoacyl-[acyl-carrier-protein] synthase (n-C12:1), EC 2.3.1.41
   Cis-dec-3-enoyl-[acyl-carrier protein] (n-C10:1) + H+ + Malonyl-[acyl-carrier protein] => 3-oxo-cis-dodec-5-enoyl-[acyl-carrier protein] + Acyl carrier protein + CO2  (cytosol)
   Genes: fabB

65. 3-oxoacyl-[acyl-carrier-protein] reductase (n-C12:1), EC 1.1.1.100
   3-oxo-cis-dodec-5-enoyl-[acyl-carrier protein] + H+ + Nicotinamide adenine dinucleotide phosphate - reduced => (R)-3-hydroxy-cis-dodec-5-enoyl-[acyl-carrier protein] + Nicotinamide adenine dinucleotide phosphate  (cytosol)
   Genes: MY052_RS14030 or fabG or WP_035895106.1 or WP_035897689.1

66. 3-hydroxyacyl-[acyl-carrier-protein] dehydratase (n-C12:1), EC 4.2.1.61
   (R)-3-hydroxy-cis-dodec-5-enoyl-[acyl-carrier protein] => H2O + Trans-3-cis-5-dodecenoyl-[acyl-carrier protein]  (cytosol)
   Genes: fabZ or fabA

67. Enoyl-[acyl-carrier-protein] reductase (NADH) (n-C12:1), EC 1.3.1.9
   H+ + Nicotinamide adenine dinucleotide - reduced + Trans-3-cis-5-dodecenoyl-[acyl-carrier protein] => Cis-dodec-5-enoyl-[acyl-carrier protein] (n-C12:1) + Nicotinamide adenine dinucleotide  (cytosol)
   Genes: WP_035896120.1 or WP_035896319.1

68. 3-oxoacyl-[acyl-carrier-protein] synthase (n-C14:1), EC 2.3.1.41
   Cis-dodec-5-enoyl-[acyl-carrier protein] (n-C12:1) + H+ + Malonyl-[acyl-carrier protein] => 3-oxo-cis-myristol-7-eoyl-[acyl-carrier protein] + Acyl carrier protein + CO2  (cytosol)
   Genes: fabB

69. 3-oxoacyl-[acyl-carrier-protein] reductase (n-C14:1), EC 1.1.1.100
   3-oxo-cis-myristol-7-eoyl-[acyl-carrier protein] + H+ + Nicotinamide adenine dinucleotide phosphate - reduced => (R)-3-hydroxy-cis-myristol-7-eoyl-[acyl-carrier protein] + Nicotinamide adenine dinucleotide phosphate  (cytosol)
   Genes: MY052_RS14030 or fabG or WP_035895106.1 or WP_035897689.1

70. 3-hydroxyacyl-[acyl-carrier-protein] dehydratase (n-C14:1), EC 4.2.1.61
   (R)-3-hydroxy-cis-myristol-7-eoyl-[acyl-carrier protein] => H2O + Trans-3-cis-7-myristoleoyl-[acyl-carrier protein]  (cytosol)
   Genes: fabZ or fabA

71. Enoyl-[acyl-carrier-protein] reductase (NADH) (n-C14:1), EC 1.3.1.9
   H+ + Nicotinamide adenine dinucleotide - reduced + Trans-3-cis-7-myristoleoyl-[acyl-carrier protein] => Nicotinamide adenine dinucleotide + Cis-tetradec-7-enoyl-[acyl-carrier protein] (n-C14:1)  (cytosol)
   Genes: WP_035896120.1 or WP_035896319.1

72. Enoyl-[acyl-carrier-protein] reductase (NADPH) (n-C14:1), EC 1.3.1.10
   H+ + Nicotinamide adenine dinucleotide phosphate - reduced + Trans-3-cis-7-myristoleoyl-[acyl-carrier protein] => Nicotinamide adenine dinucleotide phosphate + Cis-tetradec-7-enoyl-[acyl-carrier protein] (n-C14:1)  (cytosol)
   Genes: WP_035896319.1

73. Enoyl-[acyl-carrier-protein] reductase (NADPH) (n-C12:1), EC 1.3.1.10
   H+ + Nicotinamide adenine dinucleotide phosphate - reduced + Trans-3-cis-5-dodecenoyl-[acyl-carrier protein] => Cis-dodec-5-enoyl-[acyl-carrier protein] (n-C12:1) + Nicotinamide adenine dinucleotide phosphate  (cytosol)
   Genes: WP_035896319.1

74. Enoyl-[acyl-carrier-protein] reductase (NADPH) (n-C8:0), EC 2.3.1.86
   H+ + Nicotinamide adenine dinucleotide phosphate - reduced + Trans-Oct-2-enoyl-[acyl-carrier protein] => Nicotinamide adenine dinucleotide phosphate + Octanoyl-ACP (n-C8:0ACP)  (cytosol)
   Genes: WP_035896319.1

75. Enoyl-[acyl-carrier-protein] reductase (NADPH) (n-C6:0), EC 2.3.1.86
   H+ + Nicotinamide adenine dinucleotide phosphate - reduced + Trans-Hex-2-enoyl-[acyl-carrier protein] => Hexanoyl-ACP (n-C6:0ACP) + Nicotinamide adenine dinucleotide phosphate  (cytosol)
   Genes: WP_035896319.1

76. Enoyl-[acyl-carrier-protein] reductase (NADPH) (n-C4:0), EC 2.3.1.86
   But-2-enoyl-[acyl-carrier protein] + H+ + Nicotinamide adenine dinucleotide phosphate - reduced => Butyryl-ACP (n-C4:0ACP) + Nicotinamide adenine dinucleotide phosphate  (cytosol)
   Genes: WP_035896319.1

77. D-alanine-D-alanine ligase (reversible), EC 6.3.2.4
   2 D-Alanine + ATP <=> ADP + D-Alanyl-D-alanine + H+ + Phosphate  (cytosol)
   Genes: MY052_RS19960 or ddlA

78. UDP-N-acetylmuramoyl-L-alanyl-D-glutamyl-meso-2,6-diaminopimeloyl-D-alanyl-D-alanine synthetase, EC 6.3.2.10
   D-Alanyl-D-alanine + ATP + UDP-N-acetylmuramoyl-L-alanyl-D-gamma-glutamyl-meso-2,6-diaminopimelate => ADP + H+ + Phosphate + UDP-N-acetylmuramoyl-L-alanyl-D-glutamyl-meso-2,6-diaminopimeloyl-D-alanyl-D-alanine  (cytosol)
   Genes: WP_035893025.1

79. Phospho-N-acetylmuramoyl-pentapeptide-transferase (meso-2,6-diaminopimelate), EC 2.7.8.13
   Undecaprenyl phosphate + UDP-N-acetylmuramoyl-L-alanyl-D-glutamyl-meso-2,6-diaminopimeloyl-D-alanyl-D-alanine => Undecaprenyl-diphospho-N-acetylmuramoyl-L-alanyl-D-glutamyl-meso-2,6-diaminopimeloyl-D-alanyl-D-alanine + UMP  (cytosol)
   Genes: mraY

80. UDP-N-acetylglucosamine-N-acetylmuramyl-(pentapeptide)pyrophosphoryl-undecaprenol N-acetylglucosamine transferase, EC 2.4.1.227
   UDP-N-acetyl-D-glucosamine + Undecaprenyl-diphospho-N-acetylmuramoyl-L-alanyl-D-glutamyl-meso-2,6-diaminopimeloyl-D-alanyl-D-alanine => H+ + Undecaprenyl-diphospho-N-acetylmuramoyl-(N-acetylglucosamine)-L-ala-D-glu-meso-2,6-diaminopimeloyl-D-ala-D-ala + UDP  (cytosol)
   Genes: WP_035893033.1

81. Fatty-acid-CoA ligase (decanoate transport via vectoral Co-A coupling)
   ATP [cytosol] + Coenzyme A [cytosol] + Decanoate (n-C10:0) [periplasm] + H+ [periplasm] => AMP [cytosol] + Decanoyl-CoA (n-C10:0CoA) [cytosol] + H+ [cytosol] + Diphosphate [cytosol]
   Genes: WP_072011414.1

82. Fatty-acid-CoA thioesterase (decanoate), EC 3.1.2.2
   Decanoyl-CoA (n-C10:0CoA) + H2O => Coenzyme A + Decanoate (n-C10:0) + H+  (cytosol)
   Genes: WP_035895174.1

83. Fatty-acid-CoA ligase (dodecanoate transport via vectoral Co-A coupling)
   ATP [cytosol] + Coenzyme A [cytosol] + Dodecanoate (n-C12:0) [periplasm] + H+ [periplasm] => AMP [cytosol] + Dodecanoyl-CoA (n-C12:0CoA) [cytosol] + H+ [cytosol] + Diphosphate [cytosol]
   Genes: WP_072011414.1

84. Fatty-acid-CoA thioesterase (dodecanoate), EC 3.1.2.2
   Dodecanoyl-CoA (n-C12:0CoA) + H2O => Coenzyme A + Dodecanoate (n-C12:0) + H+  (cytosol)
   Genes: WP_035895174.1

85. Fatty-acid-CoA ligase (tetradecanoate transport via vectoral Co-A coupling)
   ATP [cytosol] + Coenzyme A [cytosol] + H+ [periplasm] + Tetradecanoate (n-C14:0) [periplasm] => AMP [cytosol] + H+ [cytosol] + Diphosphate [cytosol] + Tetradecanoyl-CoA (n-C14:0CoA) [cytosol]
   Genes: WP_072011414.1

86. Fatty-acid-CoA thioesterase (tetradecanoate), EC 3.1.2.2
   H2O + Tetradecanoyl-CoA (n-C14:0CoA) => Coenzyme A + H+ + Tetradecanoate (n-C14:0)  (cytosol)
   Genes: yciA or WP_035895174.1

87. Fatty-acid-CoA ligase (tetradecenoate transport via vectoral Co-A coupling)
   ATP [cytosol] + Coenzyme A [cytosol] + H+ [periplasm] + Tetradecenoate (n-C14:1) [periplasm] => AMP [cytosol] + H+ [cytosol] + Diphosphate [cytosol] + Tetradecenoyl-CoA (n-C14:1CoA) [cytosol]
   Genes: WP_072011414.1

88. Fatty-acid-CoA thioesterase (tetradecenoate)
   H2O + Tetradecenoyl-CoA (n-C14:1CoA) => Coenzyme A + H+ + Tetradecenoate (n-C14:1)  (cytosol)
   Genes: WP_035895174.1

89. Fatty-acid-CoA ligase (hexadecanoate transport via vectoral Co-A coupling)
   ATP [cytosol] + Coenzyme A [cytosol] + H+ [periplasm] + Hexadecanoate (n-C16:0) [periplasm] => AMP [cytosol] + H+ [cytosol] + Palmitoyl-CoA (n-C16:0CoA) [cytosol] + Diphosphate [cytosol]
   Genes: WP_072011414.1

90. Fatty-acid-CoA thioesterase (hexadecanoate), EC 3.1.2.22
   H2O + Palmitoyl-CoA (n-C16:0CoA) => Coenzyme A + H+ + Hexadecanoate (n-C16:0)  (cytosol)
   Genes: yciA or WP_035895174.1

91. Fatty-acid-CoA ligase (hexadecenoate transport via vectoral Co-A coupling)
   ATP [cytosol] + Coenzyme A [cytosol] + H+ [periplasm] + Hexadecenoate (n-C16:1) [periplasm] => AMP [cytosol] + H+ [cytosol] + Hexadecenoyl-CoA (n-C16:1CoA) [cytosol] + Diphosphate [cytosol]
   Genes: WP_072011414.1

92. Fatty-acid-CoA thioesterase (hexadecenoate)
   H2O + Hexadecenoyl-CoA (n-C16:1CoA) => Coenzyme A + H+ + Hexadecenoate (n-C16:1)  (cytosol)
   Genes: yciA or WP_035895174.1

93. Fatty-acid-CoA ligase (octadecanoate transport via vectoral Co-A coupling)
   ATP [cytosol] + Coenzyme A [cytosol] + H+ [periplasm] + Octadecanoate (n-C18:0) [periplasm] => AMP [cytosol] + H+ [cytosol] + Diphosphate [cytosol] + Stearoyl-CoA (n-C18:0CoA) [cytosol]
   Genes: WP_072011414.1

94. Fatty-acid-CoA thioesterase (octadecanoate), EC 3.1.2.2
   H2O + Stearoyl-CoA (n-C18:0CoA) => Coenzyme A + H+ + Octadecanoate (n-C18:0)  (cytosol)
   Genes: WP_035895174.1

95. Fatty-acid-CoA ligase (octadecenoate transport via vectoral Co-A coupling)
   ATP [cytosol] + Coenzyme A [cytosol] + H+ [periplasm] + Octadecenoate (n-C18:1) [periplasm] => AMP [cytosol] + H+ [cytosol] + Octadecenoyl-CoA (n-C18:1CoA) [cytosol] + Diphosphate [cytosol]
   Genes: WP_072011414.1

96. Fatty-acid-CoA thioesterase (octadecenoate)
   H2O + Octadecenoyl-CoA (n-C18:1CoA) => Coenzyme A + H+ + Octadecenoate (n-C18:1)  (cytosol)
   Genes: WP_035895174.1

97. Fatty-acid-CoA ligase (hexanoate transport via vectoral Co-A coupling)
   ATP [cytosol] + Coenzyme A [cytosol] + H+ [periplasm] + Hexanoate (n-C6:0) [periplasm] => AMP [cytosol] + H+ [cytosol] + Hexanoyl-CoA (n-C6:0CoA) [cytosol] + Diphosphate [cytosol]
   Genes: WP_072011414.1

98. Fatty-acid-CoA thioesterase (hexanoate)
   H2O + Hexanoyl-CoA (n-C6:0CoA) => Coenzyme A + H+ + Hexanoate (n-C6:0)  (cytosol)
   Genes: WP_035895174.1

99. Fatty-acid-CoA ligase (octanoate transport via vectoral Co-A coupling)
   ATP [cytosol] + Coenzyme A [cytosol] + H+ [periplasm] + Octanoate (n-C8:0) [periplasm] => AMP [cytosol] + H+ [cytosol] + Octanoyl-CoA (n-C8:0CoA) [cytosol] + Diphosphate [cytosol]
   Genes: WP_072011414.1

100. Fatty-acid-CoA thioesterase (octanoate)
   H2O + Octanoyl-CoA (n-C8:0CoA) => Coenzyme A + H+ + Octanoate (n-C8:0)  (cytosol)
   Genes: WP_035895174.1

101. Glucosamine-1-phosphate N-acetyltransferase, EC 2.3.1.157
   Acetyl-CoA + D-Glucosamine 1-phosphate => N-Acetyl-D-glucosamine 1-phosphate + Coenzyme A + H+  (cytosol)
   Genes: glmU

102. UDP-N-acetylglucosamine diphosphorylase, EC 2.7.7.23
   N-Acetyl-D-glucosamine 1-phosphate + H+ + UTP => Diphosphate + UDP-N-acetyl-D-glucosamine  (cytosol)
   Genes: glmU

103. UDP-N-acetylglucosamine:undecaprenylphosphate N-acetylglucosamine -1-phosphate transferase
   UDP-N-acetyl-D-glucosamine + Undecaprenyl phosphate => UMP + Undecaprenyl diphospho N-acetyl-glucosamine  (cytosol)
   Genes: WP_035895777.1

104. UDP-N-acetyl-D-mannosaminuronic acid transferase, EC 2.4.1.180
   UDP-N-acetyl-D-mannosaminouronate + Undecaprenyl diphospho N-acetyl-glucosamine => H+ + UDP + Undecaprenyl-diphospho-N-acetylglucosamine-N-acetylmannosaminuronate  (cytosol)
   Genes: WP_035895761.1

105. DTDP-N-4-acetamido-4,6-dideoxy-D-galactose transferase, EC 2.4.1.325
   DTDP-4-acetamido-4,6-dideoxy-D-galactose + Undecaprenyl-diphospho-N-acetylglucosamine-N-acetylmannosaminuronate => DTDP + H+ + Undecaprenyl-diphospho N-acetylglucosamine-N-acetylmannosaminuronate-N-acetamido-4,6-dideoxy-D-galactose  (cytosol)
   Genes: wzyE or MY052_RS23150

106. UDP-N-acetylglucosamine 2-epimerase, EC 5.1.3.14
   UDP-N-acetyl-D-glucosamine <=> UDP-N-acetyl-D-mannosamine  (cytosol)
   Genes: WP_035895774.1

107. UDP-N-acetyl-D-mannosamine oxidoreductase, EC 1.1.1.336
   H2O + 2 Nicotinamide adenine dinucleotide + UDP-N-acetyl-D-mannosamine => 3 H+ + 2 Nicotinamide adenine dinucleotide - reduced + UDP-N-acetyl-D-mannosaminouronate  (cytosol)
   Genes: WP_035895773.1

108. UDP-N-acetylglucosamine 1-carboxyvinyltransferase, EC 2.5.1.7
   Phosphoenolpyruvate + UDP-N-acetyl-D-glucosamine => Phosphate + UDP-N-acetyl-3-O-(1-carboxyvinyl)-D-glucosamine  (cytosol)
   Genes: murA

109. UDP-N-acetylenolpyruvoylglucosamine reductase, EC 1.3.1.98
   H+ + Nicotinamide adenine dinucleotide phosphate - reduced + UDP-N-acetyl-3-O-(1-carboxyvinyl)-D-glucosamine => Nicotinamide adenine dinucleotide phosphate + UDP-N-acetylmuramate  (cytosol)
   Genes: WP_035897766.1

110. UDP-N-acetylmuramoyl-L-alanine synthetase, EC 6.3.2.8
   L-Alanine + ATP + UDP-N-acetylmuramate => ADP + H+ + Phosphate + UDP-N-acetylmuramoyl-L-alanine  (cytosol)
   Genes: murC

111. UDP-N-acetylmuramoyl-L-alanyl-D-glutamate synthetase, EC 6.3.2.9
   ATP + D-Glutamate + UDP-N-acetylmuramoyl-L-alanine => ADP + H+ + Phosphate + UDP-N-acetylmuramoyl-L-alanyl-D-glutamate  (cytosol)
   Genes: WP_035893030.1

112. UDP-N-acetylmuramoyl-L-alanyl-D-glutamyl-meso-2,6-diaminopimelate synthetase, EC 6.3.2.13
   Meso-2,6-Diaminoheptanedioate + ATP + UDP-N-acetylmuramoyl-L-alanyl-D-glutamate => ADP + H+ + Phosphate + UDP-N-acetylmuramoyl-L-alanyl-D-gamma-glutamyl-meso-2,6-diaminopimelate  (cytosol)
   Genes: WP_035893023.1

113. Glucose-1-phosphate thymidylyltransferase, EC 2.7.7.24
   DTTP + D-Glucose 1-phosphate + H+ => DTDPglucose + Diphosphate  (cytosol)
   Genes: rfbA

114. DTDPglucose 4,6-dehydratase, EC 4.2.1.46
   DTDPglucose => DTDP-4-dehydro-6-deoxy-D-glucose + H2O  (cytosol)
   Genes: WP_035895772.1

115. DTDP-4-amino-4,6-dideoxy-D-glucose transaminase, EC 2.6.1.59
   DTDP-4-dehydro-6-deoxy-D-glucose + L-Glutamate => 2-Oxoglutarate + DTDP-4-amino-4,6-dideoxy-D-galactose  (cytosol)
   Genes: rffA

116. DTDP-4-amino-4,6-dideoxy-D-glucose acetyltransferase, EC 2.3.1.210
   Acetyl-CoA + DTDP-4-amino-4,6-dideoxy-D-galactose => Coenzyme A + DTDP-4-acetamido-4,6-dideoxy-D-galactose + H+  (cytosol)
   Genes: WP_035895768.1

117. DTDP-4-dehydrorhamnose 3,5-epimerase, EC 5.1.3.13
   DTDP-4-dehydro-6-deoxy-D-glucose => DTDP-4-dehydro-6-deoxy-L-mannose  (cytosol)

118. DTDP-4-dehydrorhamnose reductase, EC 1.1.1.133
   DTDP-4-dehydro-6-deoxy-L-mannose + H+ + Nicotinamide adenine dinucleotide phosphate - reduced => DTDP-L-rhamnose + Nicotinamide adenine dinucleotide phosphate  (cytosol)

119. UTP-glucose-1-phosphate uridylyltransferase (irreversible), EC 2.7.7.9
   D-Glucose 1-phosphate + H+ + UTP => Diphosphate + UDPglucose  (cytosol)
   Genes: galU or WP_035897447.1

120. UDPglucose 6-dehydrogenase, EC 1.1.1.22
   H2O + 2 Nicotinamide adenine dinucleotide + UDPglucose => 3 H+ + 2 Nicotinamide adenine dinucleotide - reduced + UDP-D-glucuronate  (cytosol)
   Genes: WP_035897608.1

121. Glutamine-fructose-6-phosphate transaminase, EC 2.6.1.16
   D-Fructose 6-phosphate + L-Glutamine => D-Glucosamine 6-phosphate + L-Glutamate  (cytosol)
   Genes: WP_035893607.1 or MY052_RS18835

122. Phosphoglucosamine mutase, EC 5.4.2.10
   D-Glucosamine 1-phosphate <=> D-Glucosamine 6-phosphate  (cytosol)
   Genes: glmM

123. Glutamate racemase, EC 5.1.1.3
   D-Glutamate <=> L-Glutamate  (cytosol)
   Genes: WP_035897681.1

124. Myo-inositol 1-phosphatase, EC 3.1.3.25
   H2O + 1D-myo-Inositol 1-phosphate => Myo-Inositol + Phosphate  (cytosol)
   Genes: suhB

125. Phospholipase A (phosphatidylglycerol)
   H2O + 0.02 Phosphatidylglycerol (Ecoli) => H+ + 0.36 Hexadecanoate (n-C16:0) + 0.07 Hexadecenoate (n-C16:1) + 0.5 Octadecenoate (n-C18:1) + 0.02 Tetradecanoate (n-C14:0) + 0.05 Tetradecenoate (n-C14:1) + 0.02 Acyl-glycerophosphoglycerol (E.coli)  (cytosol)
   Genes: WP_035894401.1

126. Lysophospholipase L (acyl-glycerophosphoglycerol)
   H2O + 0.02 Acyl-glycerophosphoglycerol (E.coli) => Glycerophosphoglycerol + H+ + 0.36 Hexadecanoate (n-C16:0) + 0.07 Hexadecenoate (n-C16:1) + 0.5 Octadecenoate (n-C18:1) + 0.02 Tetradecanoate (n-C14:0) + 0.05 Tetradecenoate (n-C14:1)  (cytosol)
   Genes: WP_035894411.1

127. Phosphlipase A (phosphatidylethanolamine)
   H2O + 0.02 Phosphatidylethanolamine (ecoli) => H+ + 0.36 Hexadecanoate (n-C16:0) + 0.07 Hexadecenoate (n-C16:1) + 0.5 Octadecenoate (n-C18:1) + 0.02 Tetradecanoate (n-C14:0) + 0.05 Tetradecenoate (n-C14:1) + 0.02 Acyl-glycerophosphoethanolamine (E.coli)  (cytosol)
   Genes: WP_035894401.1

128. Lysophospholipase L (acyl-glycerophosphoethanolamine)
   H2O + 0.02 Acyl-glycerophosphoethanolamine (E.coli) => Sn-Glycero-3-phosphoethanolamine + H+ + 0.36 Hexadecanoate (n-C16:0) + 0.07 Hexadecenoate (n-C16:1) + 0.5 Octadecenoate (n-C18:1) + 0.02 Tetradecanoate (n-C14:0) + 0.05 Tetradecenoate (n-C14:1)  (cytosol)
   Genes: WP_035894411.1

129. Undecaprenyl-diphosphatase
   H2O + Undecaprenyl diphosphate => H+ + Phosphate + Undecaprenyl phosphate  (cytosol)
   Genes: bacA or WP_035894499.1 or WP_035896324.1

130. Undecaprenyl phosphate 4-amino-4-deoxy L-arabinose synthase
   Undecaprenyl phosphate + Uridine 5''-diphospho-{beta}-4-deoxy-4-amino-L-arabinose => Undecaprenyl phosphate-4-amino-4-deoxy-L-arabinose + UDP  (cytosol)
   Genes: WP_035894827.1 or tauA

131. Undecaprenyl-diphosphatase (periplasm)
   H2O + Undecaprenyl diphosphate => H+ + Phosphate + Undecaprenyl phosphate  (periplasm)
   Genes: bacA or WP_035894499.1 or WP_035896324.1

132. GDP-mannose mannosyl hydrolase
   GDP-D-mannose + H2O => GDP + H+ + D-Mannose  (cytosol)
   Genes: MY052_RS08510

133. GDP-mannose phyrophosphatase, EC 3.6.1.21
   GDP-D-mannose + H2O => GMP + 2 H+ + D-Mannose 1-phosphate  (cytosol)
   Genes: nudK

134. Mannose-1-phosphate guanylyltransferase (GDP), EC 2.7.7.22
   GDP + H+ + D-Mannose 1-phosphate => GDP-D-mannose + Phosphate  (cytosol)
   Genes: WP_035893730.1

Genes: fabZ, fabA, MY052_RS14030, fabG, WP_035895106.1, WP_035897689.1, fabF, fabB, aas, acpP, wzyE, MY052_RS23150, WP_035895777.1, WP_035895761.1, MY052_RS19960, ddlA, WP_035896120.1, WP_035896319.1, WP_035895141.1, WP_035895174.1, yciA, WP_072011414.1, glmU, rfbA, galU, WP_035897447.1, MY052_RS08510, nudK, WP_035893607.1, MY052_RS18835, WP_035897681.1, WP_035894411.1, WP_035893730.1, suhB, mraY, glmM, WP_035894401.1, WP_035895768.1, rffA, WP_035895772.1, WP_035893023.1, WP_035895773.1, WP_035895774.1, murA, WP_035893033.1, WP_035893030.1, murC, WP_035897766.1, bacA, WP_035894499.1, WP_035896324.1, WP_035897608.1, WP_035893025.1, WP_035894827.1, tauA